Histidine Biosynthesis in Malus domestica

Organism: Malus domestica. PlantSEED functional roles with their genes and reactions; genes were assigned by protein similarity to curated Arabidopsis enzymes.

Histidinol-phosphate aminotransferase (EC 2.6.1.9)
  genes: MDP0000147294, MDP0000161397, MDP0000178586
  2-Oxoglutarate + L-histidinol-phosphate <=> L-Glutamate + imidazole acetol-phosphate
  2-Oxoglutarate + L-Tyrosine <=> L-Glutamate + p-hydroxyphenylpyruvate
ATP phosphoribosyltransferase (EC 2.4.2.17)
  genes: MDP0000230269, MDP0000207564, MDP0000827470
  ATP + H+ + PRPP => PPi + Phosphoribosyl-ATP
Phosphoribosyl-ATP pyrophosphatase (EC 3.6.1.31)
  genes: MDP0000264905, MDP0000701336, MDP0000143450, MDP0000165563, MDP0000198395, MDP0000420163, MDP0000263685, MDP0000300056
  H2O + Phosphoribosyl-ATP => PPi + 2 H+ + Phosphoribosyl-AMP
Phosphoribosyl-AMP cyclohydrolase (EC 3.5.4.19)
  genes: MDP0000264905, MDP0000701336, MDP0000143450, MDP0000165563, MDP0000198395, MDP0000420163, MDP0000263685, MDP0000300056
  H2O + Phosphoribosyl-AMP <=> phosphoribosylformiminoaicar-phosphate
Phosphoribosylformimino-5-aminoimidazole carboxamide ribotide isomerase (EC 5.3.1.16)
  genes: MDP0000320161, MDP0000158908
  phosphoribosylformiminoaicar-phosphate <=> phosphoribulosylformimino-AICAR-phosphate
Imidazole glycerol phosphate synthase amidotransferase subunit (EC 2.4.2.-)
  genes: MDP0000222039, MDP0000291887, MDP0000193576, MDP0000879487, MDP0000798184
  L-Glutamine + phosphoribulosylformimino-AICAR-phosphate => L-Glutamate + D-erythro-imidazol-glycerol-phosphate + AICAR
Imidazole glycerol phosphate synthase cyclase subunit (EC 4.1.3.-)
  genes: MDP0000222039, MDP0000291887, MDP0000193576, MDP0000879487, MDP0000798184
  L-Glutamine + phosphoribulosylformimino-AICAR-phosphate => L-Glutamate + D-erythro-imidazol-glycerol-phosphate + AICAR
Imidazoleglycerol-phosphate dehydratase (EC 4.2.1.19)
  genes: MDP0000275687, MDP0000137420
  D-erythro-imidazol-glycerol-phosphate => H2O + imidazole acetol-phosphate
Adenylosuccinate synthetase (EC 6.3.4.4)
  genes: MDP0000305478, MDP0000849495, MDP0000252318
  GTP + L-Aspartate + IMP <=> Phosphate + GDP + 2 H+ + Adenylosuccinate
Histidinol-phosphatase [alternative form] (EC 3.1.3.15)
  genes: MDP0000243618, MDP0000151522
  H2O + H+ + L-histidinol-phosphate => Phosphate + L-Histidinol
Histidinol dehydrogenase (EC 1.1.1.23)
  genes: MDP0000421675, MDP0000474456, MDP0000909382, MDP0000820494, MDP0000418610
  H2O + NAD + L-Histidinal => NADH + 3 H+ + L-Histidine
  NAD + L-Histidinol <=> NADH + 3 H+ + L-Histidinal

Class: Amino acids; Energy

MetaCyc pathways covered: L-histidine biosynthesis